MAPK signaling pathway - Myotis brandtii (Brandt's bat)
KEGG pathway myb04010
Organism: Myotis brandtii (Brandt's bat) (Eukaryotes > Animals > Mammals > Chiroptera)
The steps and any description are KEGG's general ones. This genome's genes are matched to them by orthology.
Class: Environmental Information Processing > Signal transduction

Interactions and regulation (reference wiring, genes placed by orthology)
Key: -> activation, -| inhibition, => induced expression, =| repressed expression, --- binding, -+- dissociation, ..> indirect effect, -/- lost interaction, ... state change.
3',5'-Cyclic AMP -> RAPGEF2; PRKACB/PRKACA
RAPGEF2 -> HRAS group (HRAS, KRAS, NRAS, RRAS2, MRAS)
HRAS group -> BRAF; RAF1; ARAF
HRAS group is linked to MAP3K1 (relation type not given)
ARAF -> MAP2K1; MAP2K2 (phosphorylation)
MAP2K2 phosphorylates MAPK1/MAPK3
MAPK1/MAPK3 --- LAMTOR3
MAPK1/MAPK3 phosphorylates MAPT, STMN1, PLA2G4D group (PLA2G4D, PLA2G4F, PLA2G4A, PLA2G4E), MKNK2/MKNK1, RPS6KA2 group (RPS6KA2, RPS6KA3, RPS6KA6, RPS6KA1), ELK1, ELK4 and the complex of MYC + MAX
LAMTOR3 --- MAP2K1; MAP2K2
MAP2K1 phosphorylates MAPK1/MAPK3
RPS6KA2 group phosphorylates ATF4
MKNK2/MKNK1 phosphorylates ATF4
RAF1 phosphorylates MAP2K1 and MAP2K2
BRAF phosphorylates MAP2K1 and MAP2K2
MAP3K1 phosphorylates CHUK/IKBKB/IKBKG, MAP2K4, MAP2K1 and MAP2K2
CHUK/IKBKB/IKBKG ..> NFKB1 group (NFKB1, NFKB2, RELA, RELB)
MAP2K4 --- MAPK8IP3; CRKL/CRK/102253195 [CRK]; FLNA; ARRB2/ARRB1
MAP2K4 phosphorylates MAPK8/MAPK9/MAPK10
MAPK8IP3 --- MAP3K1
MAPK8/MAPK9/MAPK10 --- MAPK8IP3; CRKL/CRK/102253195 [CRK]
MAPK8/MAPK9/MAPK10 phosphorylates JUN/FOS, ELK1 and TP53
MAPK8/MAPK9/MAPK10 -| NFATC1; NFATC3 (phosphorylation)
PRKACB/PRKACA phosphorylates RAP1A/RAP1B
RAP1A/RAP1B -> BRAF
Diacylglycerol -> PRKCA/PRKCB/PRKCG; PRKACB/PRKACA
PRKCA/PRKCB/PRKCG phosphorylates HRAS group and RAF1
CACNA1A group (CACNA1A, CACNA1B, CACNA1C, CACNA1D, CACNA1E, CACNA1F, CACNA1G, CACNA1H, CACNA1S, CACNA2D1, CACNA2D2, CACNA2D4, CACNB1, CACNB2, CACNB3, CACNB4, CACNG1, CACNG2, CACNG3, CACNG4, CACNG5, CACNG6, CACNG7, CACNG8, 102239827 [CACNA2D3]) is linked to RASGRF1/RASGRF2 and RASGRP1 group (RASGRP1, RASGRP2, RASGRP3, RASGRP4) via Calcium cation
RASGRP1 group -> HRAS group
RASGRF1/RASGRF2 -> HRAS group
EGF group (EGF, TGFA, EREG, AREG, FGF1, FGF2, FGF10, FGF3, FGF16, FGF22, FGF6, FGF8, FGF20, FGF17, FGF5, FGF9, FGF7, FGF18, FGF19, FGF21, FGF23, NGF, BDNF, NTF3, NTF4, IGF1, IGF2, PDGFA, PDGFB, PDGFD, PDGFC, CSF1, KITLG, FLT3LG, VEGFA, VEGFB, PGF, VEGFC, VEGFD, HGF, ANGPT1, ANGPT4, EFNA5, EFNA1, EFNA4, EFNA3, EFNA2, GDNF, NRTN, PSPN, 102254396 [INS]) -> EGFR group (EGFR, ERBB2, ERBB3, ERBB4, FGFR1, FGFR2, FGFR4, NGFR, NTRK2, INSR, IGF1R, PDGFRA, PDGFRB, CSF1R, KIT, FLT3, FLT1, FLT4, KDR, MET, TEK, EPHA2, RET, 102247542 [FLT1])
GNA12/GNG12/102240295 [GNG12] -> RASA2
RASA2 -| HRAS group
SOS1/SOS2 --- GRB2
SOS1/SOS2 -> HRAS group
GRB2 --- EGFR group
NF1 -| HRAS group
RASA1 -| HRAS group
PTPRR group (PTPRR, PTPN5, PTPN7, DUSP3) -| MAPK1/MAPK3 (dephosphorylation)
DUSP1 group (DUSP1, DUSP4, DUSP8, DUSP16, DUSP7, DUSP2, DUSP5, DUSP6, DUSP9, DUSP10) -| MAPK1/MAPK3 (dephosphorylation)
HSPA1A/HSPA1L/HSPA8 -| MAPK8/MAPK9/MAPK10
PPP3CA group (PPP3CA, PPP3CB, PPP3CC, PPP3R2, PPP3R1) dephosphorylates NFATC1 and NFATC3
the complex of SRF + ELK4 + ELK1 => FOS
SRF --- ELK1; ELK4
RAC1 group (RAC1, CDC42, RAC2, RAC3, 102239987 [CDC42]) -> MAP3K1; PAK1/PAK2
PAK1/PAK2 phosphorylates MAP3K2/MAP3K3
MAP4K4 phosphorylates MAP3K1
MAP4K3 phosphorylates MAP3K1
MAP3K9/MAP3K10/MAP3K21 phosphorylates MAP2K7
MAP2K7 --- MAPK8IP3
MAP2K7 phosphorylates MAPK8/MAPK9/MAPK10
MAP3K8 phosphorylates MAP3K14, CHUK/IKBKB/IKBKG, MAP2K1 and MAP2K2
MAP3K14 ..> NFKB1 group
MAP3K14 phosphorylates CHUK/IKBKB/IKBKG
PPM1A/102248880 [PPM1A] -| MAP2K3; MAP2K6; MAP2K7; MAP2K4 (dephosphorylation)
MAP2K6 phosphorylates MAPK14 group (MAPK14, MAPK12, MAPK11, MAPK13)
MAPK14 group phosphorylates ATF2, ELK1, TP53, ELK4, DDIT3, MAX, MEF2C, MAPKAPK5, MAPKAPK3/102245701 [MAPKAPK2]/102261760 [MAPKAPK2], RPS6KA5/RPS6KA4 and CDC25B
RPS6KA5/RPS6KA4 phosphorylates ATF4
MAPKAPK3/102245701 [MAPKAPK2]/102261760 [MAPKAPK2] phosphorylates HSPB1 and ATF4
MAPKAPK5 phosphorylates HSPB1
MAP2K3 phosphorylates MAPK14 group
MAPK8IP1/MAPK8IP2 --- MAPK8/MAPK9/MAPK10; MAP2K7; MAP3K11; MAP4K1
MAP4K1 phosphorylates MAP3K11
MAP3K11 --- MAPK8IP3
MAP3K11 phosphorylates MAP2K7
DUSP4 group (DUSP4, DUSP8, DUSP16, DUSP7, DUSP2, DUSP5, DUSP9, DUSP10) -| MAPK8/MAPK9/MAPK10; MAPK14 group (dephosphorylation)
MECOM -| MAPK8/MAPK9/MAPK10
TNF -> TNFRSF1A
TNFRSF1A is linked to TRADD (relation type not given)
TRADD -> TRAF2
TRADD -> CASP3 (indirect effect)
CASP3 -> STK4/STK3; PAK1/PAK2; MAP3K1
TRAF2 -> MAP4K2; MAP3K5; MAP3K1; TAB1
TAB1 -> MAP3K7
MAP3K7 phosphorylates MAP3K14, CHUK/IKBKB/IKBKG, MAP2K3, MAP2K6 and NLK
MAP3K5 phosphorylates MAP2K3 and MAP2K6
IL1A/IL1B -> IL1R1/IL1RAP/102239162 [IL1RAP]
IL1R1/IL1RAP/102239162 [IL1RAP] -> MYD88
MYD88 -> IRAK1/IRAK4
IRAK1/IRAK4 -> TRAF6 (indirect effect)
TRAF6 --- TAB1
FASLG -> FAS
FAS -> DAXX
DAXX -> MAP3K5
TGFB1/TGFB2/TGFB3 -> TGFBR2/TGFBR1
TGFBR2/TGFBR1 -> DAXX
Lipopolysaccharide -> CD14
CD14 ..> TAB1
MAP3K12/MAP3K13 phosphorylates MAP2K7
MAP3K20 phosphorylates MAP2K7
MAP3K6 phosphorylates MAP2K3 and MAP2K6
AKT1/AKT2/AKT3 -| MAP3K5; MAP2K4 (phosphorylation)
PTPRR group -| MAPK8/MAPK9/MAPK10; MAPK14 group (dephosphorylation)
GADD45B/GADD45A/GADD45G -> MAP3K4
MAP3K4 -> MAP2K3; MAP2K6 (phosphorylation)
TAB2 --- TRAF6
TAB2 -> MAP3K7
ECSIT --- TRAF6
TAOK2/TAOK3/TAOK1 -> MAP2K3; MAP2K6 (phosphorylation)
PPM1B -| MAP3K7 (dephosphorylation)
PPP5C -| MAP3K5 (dephosphorylation)
MAP2K5 phosphorylates MAPK7
MAPK7 phosphorylates NR4A1

Genes
CASP3 (102258599): caspase 3 [K02187; EC 3.4.22.56]
DAXX (102253500): ral guanine nucleotide dissociation stimulator-like 2 [K02308]
NFKB1 (102255251): nuclear factor kappa B subunit 1 [K02580]
NGF (102245962): nerve growth factor [K02582]
NGFR (102244827): nerve growth factor receptor [K02583]
PRKCA (102260557): protein kinase C alpha [K02677; EC 2.7.11.13]
HRAS (102263667): HRas proto-oncogene, GTPase [K02833]
SOS1 (102252301): SOS Ras/Rac guanine nucleotide exchange factor 1 [K03099]
SOS2 (102259408): SOS Ras/Rho guanine nucleotide exchange factor 2 [K03099]
TNF (102246703): tumor necrosis factor [K03156]
TNFRSF1A (102251038): TNF receptor superfamily member 1A [K03158]
TRADD (102247104): TNFRSF1A associated via death domain [K03171]
TRAF2 (102263277): TNF receptor associated factor 2 [K03173; EC 2.3.2.27]
TRAF6 (102250946): TNF receptor associated factor 6 [K03175; EC 2.3.2.27]
HSPA1A (102238827): heat shock protein family A (Hsp70) member 1A [K03283]
HSPA1L (102239444): heat shock protein family A (Hsp70) member 1 like [K03283]
HSPA8 (102256875): heat shock cognate 71 kDa protein [K03283]
CACNA1A (102257882): calcium voltage-gated channel subunit alpha1 A [K04344]
PRKACB (102244919): protein kinase cAMP-activated catalytic subunit beta [K04345; EC 2.7.11.11]
PRKACA (102252927): protein kinase cAMP-activated catalytic subunit alpha [K04345; EC 2.7.11.11]
GNA12 (102260289): G protein subunit alpha 12 [K04346]
102240295: guanine nucleotide-binding protein G(I)/G(S)/G(O) subunit gamma-7 [K04347]
GNG12 (102242875): G protein subunit gamma 12 [K04347]
PPP3CA (102245752): protein phosphatase 3 catalytic subunit alpha [K04348; EC 3.1.3.16]
PPP3CB (102251300): protein phosphatase 3 catalytic subunit beta [K04348; EC 3.1.3.16]
PPP3CC (102264111): protein phosphatase 3 catalytic subunit gamma [K04348; EC 3.1.3.16]
RASGRF1 (102242492): Ras protein specific guanine nucleotide releasing factor 1 [K04349]
RASGRP1 (102262016): RAS guanyl releasing protein 1 [K04350]
RASA1 (102264248): RAS p21 protein activator 1 [K04352]
RAP1A (102258771): RAP1A, member of RAS oncogene family [K04353]
BDNF (102247090): brain derived neurotrophic factor [K04355]
NTF3 (102244296): neurotrophin 3 [K04356]
EGF (102264252): epidermal growth factor [K04357]
FGF10 (102250238): fibroblast growth factor 10 [K04358]
FGF3 (102250520): fibroblast growth factor 3 [K04358]
FGF16 (102251158): fibroblast growth factor 16 [K04358]
FGF22 (102254187): fibroblast growth factor 22 [K04358]
FGF6 (102255119): fibroblast growth factor 6 [K04358]
FGF8 (102259056): fibroblast growth factor 8 [K04358]
FGF20 (102259580): fibroblast growth factor 20 [K04358]
FGF17 (102260092): fibroblast growth factor 17 [K04358]
FGF5 (102260244): fibroblast growth factor 5 [K04358]
FGF9 (102261041): fibroblast growth factor 9 [K04358]
FGF7 (102261751): fibroblast growth factor 7 [K04358]
FGF18 (102262222): fibroblast growth factor 18 [K04358]
PDGFA (102253551): platelet derived growth factor subunit A [K04359]
NTRK2 (102238774): neurotrophic receptor tyrosine kinase 2 [K04360; EC 2.7.10.1]
EGFR (102257758): epidermal growth factor receptor [K04361; EC 2.7.10.1]
FGFR1 (102253832): fibroblast growth factor receptor 1 [K04362; EC 2.7.10.1]
PDGFRA (102255326): platelet derived growth factor receptor alpha [K04363; EC 2.7.10.1]
GRB2 (102241832): growth factor receptor bound protein 2 [K04364]
BRAF (102260644): B-Raf proto-oncogene, serine/threonine kinase [K04365; EC 2.7.11.1]
RAF1 (102254003): Raf-1 proto-oncogene, serine/threonine kinase [K04366; EC 2.7.11.1]
MAP2K1 (102240696): mitogen-activated protein kinase kinase 1 [K04368; EC 2.7.12.2]
MAP2K2 (102245571): mitogen-activated protein kinase kinase 2 [K04369; EC 2.7.12.2]
LAMTOR3 (102241687): late endosomal/lysosomal adaptor, MAPK and MTOR activator 3 [K04370]
MAPK1 (102245641): mitogen-activated protein kinase 1 [K04371; EC 2.7.11.24]
MAPK3 (102255250): mitogen-activated protein kinase 3 [K04371; EC 2.7.11.24]
MKNK2 (102241394): MAP kinase interacting serine/threonine kinase 2 [K04372; EC 2.7.11.1]
MKNK1 (102259569): MAP kinase interacting serine/threonine kinase 1 [K04372; EC 2.7.11.1]
RPS6KA2 (102245651): ribosomal protein S6 kinase A2 [K04373; EC 2.7.11.1]
RPS6KA3 (102247755): ribosomal protein S6 kinase A3 [K04373; EC 2.7.11.1]
RPS6KA6 (102248542): ribosomal protein S6 kinase A6 [K04373; EC 2.7.11.1]
RPS6KA1 (102263950): ribosomal protein S6 kinase A1 [K04373; EC 2.7.11.1]
ATF4 (102238786): activating transcription factor 4 [K04374]
ELK1 (102240544): ELK1, ETS transcription factor [K04375]
ELK4 (102253985): ELK4, ETS transcription factor [K04376]
MYC (102257498): v-myc avian myelocytomatosis viral oncogene homolog [K04377]
SRF (102255850): serum response factor [K04378]
FOS (102246307): Fos proto-oncogene, AP-1 transcription factor subunit [K04379]
MAPT (102260052): microtubule associated protein tau [K04380]
STMN1 (102243380): stathmin 1 [K04381]
IL1A (102251877): interleukin 1 alpha [K04383]
IL1R1 (102238676): interleukin 1 receptor type 1 [K04386]
TGFBR2 (102248472): transforming growth factor beta receptor 2 [K04388; EC 2.7.11.30]
FASLG (102262076): Fas ligand [K04389]
FAS (102259838): Fas cell surface death receptor [K04390]
CD14 (102246198): CD14 molecule [K04391]
RAC1 (102259160): ras-related C3 botulinum toxin substrate 1 (rho family, small GTP binding protein Rac1) [K04392]
102239987: cell division control protein 42 homolog [K04393]
CDC42 (102257260): cell division cycle 42 [K04393]
GADD45B (102239140): growth arrest and DNA damage inducible beta [K04402]
GADD45A (102242156): growth arrest and DNA damage inducible alpha [K04402]
GADD45G (102246302): growth arrest and DNA damage inducible gamma [K04402]
TAB1 (102239405): TGF-beta activated kinase 1 (MAP3K7) binding protein 1 [K04403]
TAB2 (102248925): TGF-beta activated kinase 1/MAP3K7 binding protein 2 [K04404]
ECSIT (102238837): ECSIT signalling integrator [K04405]
MAP4K3 (102250714): mitogen-activated protein kinase kinase kinase kinase 3 [K04406; EC 2.7.11.1]
MAP4K4 (102239603): mitogen-activated protein kinase kinase kinase kinase 4 [K04407; EC 2.7.11.1]
MAP4K1 (102253449): mitogen-activated protein kinase kinase kinase kinase 1 [K04408; EC 2.7.11.1]
PAK1 (102240321): p21 (RAC1) activated kinase 1 [K04409; EC 2.7.11.1]
PAK2 (102250137): p21 (RAC1) activated kinase 2 [K04410; EC 2.7.11.1]
STK4 (102249534): serine/threonine kinase 4 [K04411]
STK3 (102253240): serine/threonine kinase 3 [K04412]
MAP4K2 (102243619): mitogen-activated protein kinase kinase kinase kinase 2 [K04414; EC 2.7.11.1]
MAP3K8 (102248363): mitogen-activated protein kinase kinase kinase 8 [K04415; EC 2.7.11.25]
MAP3K1 (102258632): mitogen-activated protein kinase kinase kinase 1 [K04416; EC 2.7.11.25]
MAP3K9 (102243445): mitogen-activated protein kinase kinase kinase 9 [K04417; EC 2.7.11.25]
MAP3K10 (102240442): mitogen-activated protein kinase kinase kinase 10 [K04418; EC 2.7.11.25]
MAP3K11 (102253871): mitogen-activated protein kinase kinase kinase 11 [K04419; EC 2.7.11.25]
MAP3K2 (102245865): mitogen-activated protein kinase kinase kinase 2 [K04420; EC 2.7.11.25]
MAP3K3 (102242308): mitogen-activated protein kinase kinase kinase 3 [K04421; EC 2.7.11.25]
MAP3K13 (102239254): mitogen-activated protein kinase kinase kinase 13 [K04422; EC 2.7.11.25]
MAP3K12 (102252114): mitogen-activated protein kinase kinase kinase 12 [K04423; EC 2.7.11.25]
MAP3K20 (102263045): mitogen-activated protein kinase kinase kinase 20 [K04424; EC 2.7.11.25]
MAP3K6 (102242281): mitogen-activated protein kinase kinase kinase 6 [K04425; EC 2.7.11.25]
MAP3K5 (102256847): mitogen-activated protein kinase kinase kinase 5 [K04426; EC 2.7.11.25]
MAP3K7 (102254118): mitogen-activated protein kinase kinase kinase 7 [K04427; EC 2.7.11.25]
MAP3K4 (102262729): mitogen-activated protein kinase kinase kinase 4 [K04428; EC 2.7.11.25]
TAOK2 (102257989): TAO kinase 2 [K04429; EC 2.7.11.1]
TAOK3 (102258002): TAO kinase 3 [K04429; EC 2.7.11.1]
TAOK1 (102258061): TAO kinase 1 [K04429; EC 2.7.11.1]
MAP2K4 (102244251): mitogen-activated protein kinase kinase 4 [K04430; EC 2.7.12.2]
MAP2K7 (102247950): mitogen-activated protein kinase kinase 7 [K04431; EC 2.7.12.2]
MAP2K3 (102259712): mitogen-activated protein kinase kinase 3 [K04432; EC 2.7.12.2]
MAP2K6 (102246913): mitogen-activated protein kinase kinase 6 [K04433; EC 2.7.12.2]
MAPK8IP1 (102242764): mitogen-activated protein kinase 8 interacting protein 1 [K04434]
MAPK8IP2 (102257508): mitogen-activated protein kinase 8 interacting protein 2 [K04435]
MAPK8IP3 (102261478): mitogen-activated protein kinase 8 interacting protein 3 [K04436]
FLNA (102257802): filamin A [K04437]
CRKL (102248665): CRK like proto-oncogene, adaptor protein [K04438]
CRK (102252934): CRK proto-oncogene, adaptor protein [K04438]
102253195: C-crk adapter molecule crk [K04438]
ARRB2 (102246094): arrestin beta 2 [K04439]
ARRB1 (102264231): arrestin beta 1 [K04439]
MAPK8 (102246292): mitogen-activated protein kinase 8 [K04440; EC 2.7.11.24]
MAPK9 (102259984): mitogen-activated protein kinase 9 [K04440; EC 2.7.11.24]
MAPK10 (102263026): mitogen-activated protein kinase 10 [K04440; EC 2.7.11.24]
MAPK14 (102248097): mitogen-activated protein kinase 14 [K04441; EC 2.7.11.24]
MAPK12 (102254628): mitogen-activated protein kinase 12 [K04441; EC 2.7.11.24]
MAPK11 (102254920): mitogen-activated protein kinase 11 [K04441; EC 2.7.11.24]
MAPK13 (106723559): mitogen-activated protein kinase 13 [K04441; EC 2.7.11.24]
MAPKAPK5 (102254612): mitogen-activated protein kinase-activated protein kinase 5 [K04442; EC 2.7.11.1]
102245701: MAP kinase-activated protein kinase 2 [K04443; EC 2.7.11.1]
102261760: MAP kinase-activated protein kinase 2-like [K04443; EC 2.7.11.1]
MAPKAPK3 (102241413): mitogen-activated protein kinase-activated protein kinase 3 [K04444; EC 2.7.11.1]
RPS6KA5 (102252210): ribosomal protein S6 kinase A5 [K04445; EC 2.7.11.1]
NFATC1 (102245976): nuclear factor of activated T-cells 1 [K04446]
JUN (102260808): Jun proto-oncogene, AP-1 transcription factor subunit [K04448]
ATF2 (102241887): activating transcription factor 2 [K04450]
TP53 (102244768): tumor protein p53 [K04451]
DDIT3 (102255226): DNA damage inducible transcript 3 [K04452]
MAX (102261098): MYC associated factor X [K04453]
MEF2C (102248648): myocyte enhancer factor 2C [K04454]
HSPB1 (102244977): heat shock protein family B (small) member 1 [K04455]
AKT1 (102251050): RAC-alpha serine/threonine-protein kinase [K04456; EC 2.7.11.1]
AKT2 (102254191): AKT serine/threonine kinase 2 [K04456; EC 2.7.11.1]
AKT3 (102254864): AKT serine/threonine kinase 3 [K04456; EC 2.7.11.1]
102248880: protein phosphatase 1A-like [K04457; EC 3.1.3.16]
PPM1A (102249748): protein phosphatase, Mg2+/Mn2+ dependent 1A [K04457; EC 3.1.3.16]
PTPRR (102254771): protein tyrosine phosphatase, receptor type R [K04458; EC 3.1.3.48]
DUSP4 (102244210): dual specificity phosphatase 4 [K04459; EC 3.1.3.16, 3.1.3.48]
DUSP8 (102250829): dual specificity phosphatase 8 [K04459; EC 3.1.3.16, 3.1.3.48]
DUSP16 (102253801): dual specificity phosphatase 16 [K04459; EC 3.1.3.16, 3.1.3.48]
DUSP7 (102254748): dual specificity phosphatase 7 [K04459; EC 3.1.3.16, 3.1.3.48]
DUSP2 (102256351): dual specificity phosphatase 2 [K04459; EC 3.1.3.16, 3.1.3.48]
DUSP5 (102260729): dual specificity phosphatase 5 [K04459; EC 3.1.3.16, 3.1.3.48]
PPP5C (102243677): serine/threonine-protein phosphatase 5 [K04460; EC 3.1.3.16]
PPM1B (102260600): protein phosphatase, Mg2+/Mn2+ dependent 1B [K04461; EC 3.1.3.16]
MECOM (102249519): MDS1 and EVI1 complex locus [K04462; EC 2.1.1.367]
MAP2K5 (102260280): mitogen-activated protein kinase kinase 5 [K04463; EC 2.7.12.2]
MAPK7 (102245831): mitogen-activated protein kinase 7 [K04464; EC 2.7.11.24]
NR4A1 (102245718): nuclear receptor subfamily 4 group A member 1 [K04465]
MAP3K14 (102262247): mitogen-activated protein kinase kinase kinase 14 [K04466; EC 2.7.11.25]
CHUK (102261467): conserved helix-loop-helix ubiquitous kinase [K04467; EC 2.7.11.10]
NLK (102246580): nemo like kinase [K04468; EC 2.7.11.24]
NFKB2 (102256944): nuclear factor kappa B subunit 2 [K04469]
IL1B (102251576): interleukin 1 beta [K04519]
102254396: insulin [K04526]
INSR (102252005): insulin receptor [K04527; EC 2.7.10.1]
TGFBR1 (102241353): transforming growth factor beta receptor 1 [K04674; EC 2.7.11.30]
102239162: interleukin 1 receptor accessory protein [K04723]
IL1RAP (102247506): interleukin 1 receptor accessory protein [K04723]
MYD88 (102247438): myeloid differentiation primary response 88 [K04729]
IRAK1 (102245410): interleukin 1 receptor associated kinase 1 [K04730; EC 2.7.11.1]
IRAK4 (102262455): interleukin 1 receptor associated kinase 4 [K04733; EC 2.7.11.1]
RELA (102263790): RELA proto-oncogene, NF-kB subunit [K04735]
CACNA1B (102245786): calcium voltage-gated channel subunit alpha1 B [K04849]
CACNA1C (102240225): calcium voltage-gated channel subunit alpha1 C [K04850]
CACNA1D (102259218): calcium voltage-gated channel subunit alpha1 D [K04851]
CACNA1E (102258772): calcium voltage-gated channel subunit alpha1 E [K04852]
CACNA1F (102260789): calcium voltage-gated channel subunit alpha1 F [K04853]
CACNA1G (102248140): calcium voltage-gated channel subunit alpha1 G [K04854]
CACNA1H (102244636): calcium voltage-gated channel subunit alpha1 H [K04855]
CACNA1S (102243265): calcium voltage-gated channel subunit alpha1 S [K04857]
CACNA2D1 (102238945): calcium voltage-gated channel auxiliary subunit alpha2delta 1 [K04858]
CACNA2D2 (102239809): calcium voltage-gated channel auxiliary subunit alpha2delta 2 [K04859]
102239827: voltage-dependent calcium channel subunit alpha-2/delta-3 [K04860]
CACNA2D4 (102254288): calcium voltage-gated channel auxiliary subunit alpha2delta 4 [K04861]
CACNB1 (102247800): calcium voltage-gated channel auxiliary subunit beta 1 [K04862]
CACNB2 (102243843): calcium voltage-gated channel auxiliary subunit beta 2 [K04863]
CACNB3 (102247877): calcium voltage-gated channel auxiliary subunit beta 3 [K04864]
CACNB4 (102261332): calcium voltage-gated channel auxiliary subunit beta 4 [K04865]
CACNG1 (102259942): calcium voltage-gated channel auxiliary subunit gamma 1 [K04866]
CACNG2 (102244899): calcium voltage-gated channel auxiliary subunit gamma 2 [K04867]
CACNG3 (102240803): calcium voltage-gated channel auxiliary subunit gamma 3 [K04868]
CACNG4 (102244082): calcium voltage-gated channel auxiliary subunit gamma 4 [K04869]
CACNG5 (102260251): calcium voltage-gated channel auxiliary subunit gamma 5 [K04870]
CACNG6 (102252645): calcium voltage-gated channel auxiliary subunit gamma 6 [K04871]
CACNG7 (102249601): calcium voltage-gated channel auxiliary subunit gamma 7 [K04872]
CACNG8 (102260757): calcium voltage-gated channel auxiliary subunit gamma 8 [K04873]
ERBB2 (102243033): erb-b2 receptor tyrosine kinase 2 [K05083; EC 2.7.10.1]
ERBB3 (102248465): erb-b2 receptor tyrosine kinase 3 [K05084; EC 2.7.10.1]
ERBB4 (102241613): erb-b2 receptor tyrosine kinase 4 [K05085; EC 2.7.10.1]
IGF1R (102253516): insulin like growth factor 1 receptor [K05087; EC 2.7.10.1]
PDGFRB (102241145): platelet derived growth factor receptor beta [K05089; EC 2.7.10.1]
CSF1R (102256301): colony stimulating factor 1 receptor [K05090; EC 2.7.10.1]
KIT (102263655): KIT proto-oncogene receptor tyrosine kinase [K05091; EC 2.7.10.1]
FLT3 (102244263): fms related tyrosine kinase 3 [K05092; EC 2.7.10.1]
FGFR2 (102254053): fibroblast growth factor receptor 2 [K05093; EC 2.7.10.1]
FGFR4 (102258015): fibroblast growth factor receptor 4 [K05095; EC 2.7.10.1]
FLT1 (102244559): fms related tyrosine kinase 1 [K05096; EC 2.7.10.1]
102247542: vascular endothelial growth factor receptor kdr-like [K05096; EC 2.7.10.1]
FLT4 (102244912): fms related tyrosine kinase 4 [K05097; EC 2.7.10.1]
KDR (102256532): kinase insert domain receptor [K05098; EC 2.7.10.1]
MET (102263347): MET proto-oncogene, receptor tyrosine kinase [K05099; EC 2.7.10.1]
EPHA2 (102250877): EPH receptor A2 [K05103; EC 2.7.10.1]
TEK (102241735): TEK receptor tyrosine kinase [K05121; EC 2.7.10.1]
RET (102238841): ret proto-oncogene [K05126; EC 2.7.10.1]
VEGFA (102254357): vascular endothelial growth factor A [K05448]
VEGFC (102252136): vascular endothelial growth factor C [K05449]
VEGFD (102260639): vascular endothelial growth factor D [K05449]
PDGFD (102240259): platelet derived growth factor D [K05450]
PDGFC (102248385): platelet derived growth factor C [K05450]
GDNF (102258925): glial cell derived neurotrophic factor [K05452]
CSF1 (102263365): colony stimulating factor 1 [K05453]
FLT3LG (102264081): fms related tyrosine kinase 3 ligand [K05454]
IGF1 (102252071): insulin like growth factor 1 [K05459]
HGF (102259449): hepatocyte growth factor [K05460]
KITLG (102250743): KIT ligand [K05461]
EFNA5 (102238988): ephrin A5 [K05462]
EFNA1 (102249824): ephrin A1 [K05462]
EFNA4 (102253384): ephrin A4 [K05462]
EFNA3 (102253687): ephrin A3 [K05462]
EFNA2 (102258114): ephrin A2 [K05462]
ANGPT1 (102248939): angiopoietin 1 [K05465]
ANGPT4 (102260431): angiopoietin 4 [K05467]
CDC25B (102244544): cell division cycle 25B [K05866; EC 3.1.3.48]
PPP3R2 (102247129): protein phosphatase 3 regulatory subunit B, beta [K06268]
PPP3R1 (102250711): protein phosphatase 3 regulatory subunit B, alpha [K06268]
IKBKB (102261405): inhibitor of nuclear factor kappa B kinase subunit beta [K07209; EC 2.7.11.10]
IKBKG (102252013): inhibitor of nuclear factor kappa B kinase subunit gamma [K07210]
KRAS (102244940): KRAS proto-oncogene, GTPase [K07827]
NRAS (102247606): neuroblastoma RAS viral oncogene homolog [K07828]
RRAS2 (102257602): related RAS viral (r-ras) oncogene homolog 2 [K07830]
MRAS (102261560): muscle RAS oncogene homolog [K07831]
RAP1B (102254910): RAP1B, member of RAS oncogene family [K07836]
RAC2 (102239988): ras-related C3 botulinum toxin substrate 2 (rho family, small GTP binding protein Rac2) [K07860]
RAC3 (102249503): ras-related C3 botulinum toxin substrate 3 (rho family, small GTP binding protein Rac3) [K07861]
RAPGEF2 (102244394): Rap guanine nucleotide exchange factor 2 [K08018]
NF1 (102238935): neurofibromin 1 [K08052]
RASA2 (102242363): RAS p21 protein activator 2 [K08053]
TGFA (102262078): transforming growth factor alpha [K08774]
ARAF (102241454): A-Raf proto-oncogene, serine/threonine kinase [K08845; EC 2.7.11.1]
RELB (102238857): RELB proto-oncogene, NF-kB subunit [K09253]
AREG (102240463): amphiregulin [K09782]
EREG (102240761): epiregulin [K09784]
RASGRF2 (102251351): Ras protein specific guanine nucleotide releasing factor 2 [K12326]
RASGRP2 (102242639): RAS guanyl releasing protein 2 [K12361]
RASGRP3 (102254297): RAS guanyl releasing protein 3 [K12362]
RASGRP4 (102251967): RAS guanyl releasing protein 4 [K12363]
NTF4 (102260565): neurotrophin 4 [K12457]
TGFB1 (102262083): transforming growth factor beta 1 [K13375]
TGFB2 (102250887): transforming growth factor beta 2 [K13376]
TGFB3 (102249502): transforming growth factor beta 3 [K13377]
IGF2 (102247355): insulin like growth factor 2 [K13769]
PLA2G4D (102241902): phospholipase A2 group IVD [K16342; EC 3.1.1.4]
PLA2G4F (102242502): phospholipase A2 group IVF [K16342; EC 3.1.1.4]
PLA2G4A (102259120): phospholipase A2 group IVA [K16342; EC 3.1.1.4]
PLA2G4E (102260953): phospholipase A2 group IVE [K16342; EC 3.1.1.4]
RPS6KA4 (102258693): ribosomal protein S6 kinase A4 [K16510; EC 2.7.11.1]
VEGFB (102257492): vascular endothelial growth factor B [K16858]
PGF (102243042): placental growth factor [K16859]
NFATC3 (102249455): nuclear factor of activated T-cells 3 [K17333]
PDGFB (102239511): platelet derived growth factor subunit B [K17386]
MAP3K21 (102259842): mitogen-activated protein kinase kinase kinase 21 [K17534; EC 2.7.11.25]
DUSP3 (102246568): dual specificity phosphatase 3 [K17614; EC 3.1.3.16, 3.1.3.48]
PTPN5 (102249900): protein tyrosine phosphatase, non-receptor type 5 [K18018; EC 3.1.3.48]
PTPN7 (102247158): protein tyrosine phosphatase, non-receptor type 7 [K18019; EC 3.1.3.48]
FGF1 (102256157): fibroblast growth factor 1 [K18496]
FGF2 (102246008): fibroblast growth factor 2 [K18497]
DUSP9 (102247254): dual specificity phosphatase 9 [K18498; EC 3.1.3.16, 3.1.3.48]
PRKCB (102243136): protein kinase C beta [K19662; EC 2.7.11.13]
PRKCG (102249897): protein kinase C gamma [K19663; EC 2.7.11.13]
DUSP10 (102256287): dual specificity phosphatase 10 [K20216; EC 3.1.3.16, 3.1.3.48]
DUSP1 (102264079): dual specificity phosphatase 1 [K21278; EC 3.1.3.16, 3.1.3.48]
DUSP6 (102259806): dual specificity phosphatase 6 [K21946; EC 3.1.3.16, 3.1.3.48]
FGF23 (102240867): fibroblast growth factor 23 [K22428]
FGF21 (102260667): fibroblast growth factor 21 [K22429]
FGF19 (102249614): fibroblast growth factor 19 [K22603]
NRTN (102255572): neurturin [K25414]
PSPN (102251006): persephin [K25416]
